Fatty acid oxidation in Pseudomonas nitroreducens HBP1
Subsystem of AGORA2 Pseudomonas nitroreducens HBP1, a genome-scale metabolic model of Pseudomonas nitroreducens HBP1, version 2.01. It holds 10 reactions and 32 genes.
Reactions are grouped by the subsystem they have in other AGORA2 strains.

1. acetyl-CoA C-acyltransferase (butanoyl-CoA) (r), EC 2.3.1.16
   Acetyl-CoA + Butanoyl-CoA <-> 3-Oxohexanoyl-CoA + Coenzyme A  (cytoplasm)
   Genes: g.214879.CDS.5358 or g.214879.CDS.2720 or g.214879.CDS.4388 or g.214879.CDS.4115 or g.214879.CDS.7383 or g.214879.CDS.7357 or g.214879.CDS.1242 or g.214879.CDS.4042 or g.214879.CDS.7324 or g.214879.CDS.2607 or g.214879.CDS.3901 or g.214879.CDS.5797 or g.214879.CDS.4408 or g.214879.CDS.4578 or g.214879.CDS.6403 or g.214879.CDS.5259 or g.214879.CDS.1684 or g.214879.CDS.3645 or g.214879.CDS.6403 or g.214879.CDS.4578 or g.214879.CDS.4042 or g.214879.CDS.3901 or g.214879.CDS.2607 or g.214879.CDS.5797 or g.214879.CDS.4408 or g.214879.CDS.5259 or g.214879.CDS.1684 or g.214879.CDS.3645 or g.214879.CDS.4139 or g.214879.CDS.4944 or g.214879.CDS.2187 or g.214879.CDS.4388 or g.214879.CDS.1612 or g.214879.CDS.4115 or g.214879.CDS.3951 or g.214879.CDS.5358 or g.214879.CDS.7357 or g.214879.CDS.2877 or g.214879.CDS.7383 or g.214879.CDS.543

2. acetyl-CoA C-acyltransferase (hexanoyl-CoA) (r), EC 2.3.1.16
   Acetyl-CoA + Hexanoyl-CoA (n-C6:0CoA) <-> 3-Oxooctanoyl-CoA + Coenzyme A  (cytoplasm)
   Genes: g.214879.CDS.4115 or g.214879.CDS.4388 or g.214879.CDS.2720 or g.214879.CDS.5358 or g.214879.CDS.1242 or g.214879.CDS.7357 or g.214879.CDS.7383 or g.214879.CDS.4578 or g.214879.CDS.6403 or g.214879.CDS.4408 or g.214879.CDS.5797 or g.214879.CDS.3901 or g.214879.CDS.2607 or g.214879.CDS.7324 or g.214879.CDS.4042 or g.214879.CDS.3645 or g.214879.CDS.1684 or g.214879.CDS.5259

3. acetyl-CoA C-acyltransferase (octanoyl-CoA) (r), EC 2.3.1.16
   Acetyl-CoA + Octanoyl-CoA (n-C8:0CoA) <-> 3-Oxodecanoyl-CoA + Coenzyme A  (cytoplasm)
   Genes: g.214879.CDS.5259 or g.214879.CDS.1684 or g.214879.CDS.3645 or g.214879.CDS.4042 or g.214879.CDS.7324 or g.214879.CDS.3901 or g.214879.CDS.2607 or g.214879.CDS.5797 or g.214879.CDS.4408 or g.214879.CDS.4578 or g.214879.CDS.6403 or g.214879.CDS.7383 or g.214879.CDS.7357 or g.214879.CDS.1242 or g.214879.CDS.5358 or g.214879.CDS.2720 or g.214879.CDS.4388 or g.214879.CDS.4115

4. acetyl-CoA C-acyltransferase (decanoyl-CoA) (r), EC 2.3.1.16
   Acetyl-CoA + Decanoyl-CoA (n-C10:0CoA) <-> 3-Oxododecanoyl-CoA + Coenzyme A  (cytoplasm)
   Genes: g.214879.CDS.2720 or g.214879.CDS.5358 or g.214879.CDS.4115 or g.214879.CDS.4388 or g.214879.CDS.7383 or g.214879.CDS.1242 or g.214879.CDS.7357 or g.214879.CDS.4408 or g.214879.CDS.5797 or g.214879.CDS.2607 or g.214879.CDS.3901 or g.214879.CDS.7324 or g.214879.CDS.4042 or g.214879.CDS.4578 or g.214879.CDS.6403 or g.214879.CDS.3645 or g.214879.CDS.1684 or g.214879.CDS.5259

5. acetyl-CoA C-acyltransferase (dodecanoyl-CoA) (r), EC 2.3.1.16
   Acetyl-CoA + Dodecanoyl-CoA (n-C12:0CoA) <-> 3-Oxotetradecanoyl-CoA + Coenzyme A  (cytoplasm)
   Genes: g.214879.CDS.3645 or g.214879.CDS.1684 or g.214879.CDS.5259 or g.214879.CDS.6403 or g.214879.CDS.4578 or g.214879.CDS.4408 or g.214879.CDS.5797 or g.214879.CDS.3901 or g.214879.CDS.2607 or g.214879.CDS.7324 or g.214879.CDS.4042 or g.214879.CDS.1242 or g.214879.CDS.7357 or g.214879.CDS.7383 or g.214879.CDS.4115 or g.214879.CDS.4388 or g.214879.CDS.2720 or g.214879.CDS.5358

6. acetyl-CoA C-acyltransferase (tetradecanoyl-CoA) (r), EC 2.3.1.16
   Acetyl-CoA + Tetradecanoyl-CoA (n-C14:0CoA) <-> 3-oxopalmitoyl-CoA(4-) + Coenzyme A  (cytoplasm)
   Genes: g.214879.CDS.5358 or g.214879.CDS.2720 or g.214879.CDS.4388 or g.214879.CDS.4115 or g.214879.CDS.7383 or g.214879.CDS.7357 or g.214879.CDS.1242 or g.214879.CDS.7324 or g.214879.CDS.4042 or g.214879.CDS.3901 or g.214879.CDS.2607 or g.214879.CDS.5797 or g.214879.CDS.4408 or g.214879.CDS.4578 or g.214879.CDS.6403 or g.214879.CDS.5259 or g.214879.CDS.1684 or g.214879.CDS.3645

7. Acetyl Coenzyme A Carboxylase, EC 6.4.1.2
   Acetyl-CoA + ATP + Bicarbonate -> ADP + proton + Malonyl-CoA + hydrogenphosphate  (cytoplasm)
   Genes: g.214879.CDS.3406

8. Malonyl Coenzyme A-Acp Transacylase, EC 2.3.1.85
   acyl carrier protein + Malonyl-CoA <-> Coenzyme A + Malonyl-[acyl-carrier protein]  (cytoplasm)
   Genes: g.214879.CDS.2964

9. fatty-acyl-ACP hydrolase, EC 3.1.2.21
   Water + Octanoyl-ACP (n-C8:0ACP) -> acyl carrier protein + proton + octanoate (n-C8:0)  (cytoplasm)
   Genes: g.214879.CDS.5426 or g.214879.CDS.6353

10. Acetyl Coenzyme A Acp Transacylase, EC 2.3.1.38
   acyl carrier protein + Acetyl-CoA <-> Acetyl-ACP + Coenzyme A  (cytoplasm)
   Genes: g.214879.CDS.2958 and (g.214879.CDS.3567 or g.214879.CDS.1150)

Genes: g.214879.CDS.5358, g.214879.CDS.2720, g.214879.CDS.4388, g.214879.CDS.4115, g.214879.CDS.7383, g.214879.CDS.7357, g.214879.CDS.1242, g.214879.CDS.4042, g.214879.CDS.7324, g.214879.CDS.2607, g.214879.CDS.3901, g.214879.CDS.5797, g.214879.CDS.4408, g.214879.CDS.4578, g.214879.CDS.6403, g.214879.CDS.5259, g.214879.CDS.1684, g.214879.CDS.3645, g.214879.CDS.4139, g.214879.CDS.4944, g.214879.CDS.2187, g.214879.CDS.1612, g.214879.CDS.3951, g.214879.CDS.2877, g.214879.CDS.543, g.214879.CDS.3406, g.214879.CDS.2958, g.214879.CDS.3567, g.214879.CDS.1150, g.214879.CDS.5426, g.214879.CDS.6353, g.214879.CDS.2964